Histidine metabolism in unclassified Bacteroidales [Alistipes] sp. CAG:435 (metagenomic species pangenome msp_0064)
Subsystem of Gut microbiome atlas model msp_0064, a genome-scale metabolic model of unclassified Bacteroidales [Alistipes] sp. CAG:435 (metagenomic species pangenome msp_0064). It holds 15 reactions.
The model file names no subsystems; reactions are grouped by the subsystem or pathway that their identifiers have in BiGG, VMH, KEGG or MetaCyc, so a group may be only a fragment of its pathway.

reaction | equation | compartment | EC | gene rule | PMID
1-(5-Phospho-D-ribosyl)-ATP:pyrophosphate phosphoribosyl-transferase | ATP + PRPP => PPi + Phosphoribosyl-ATP | cytosol | 2.4.2.17 | - | -
Phosphoribosyl-ATP pyrophosphohydrolase | H2O + Phosphoribosyl-ATP => PPi + Phosphoribosyl-AMP | cytosol | 3.6.1.31 | - | -
1-(5-phospho-D-ribosyl)-AMP 1,6-hydrolase | H2O + Phosphoribosyl-AMP <=> phosphoribosylformiminoaicar-phosphate | cytosol | 3.5.4.19 | - | -
N-(5'-Phospho-D-ribosylformimino)-5-amino-1- | phosphoribosylformiminoaicar-phosphate <=> phosphoribulosylformimino-AICAR-phosphate | cytosol | 5.3.1.16 | - | -
Imidazole-glycerol-3-phosphate synthase | L-Glutamine + phosphoribulosylformimino-AICAR-phosphate => L-Glutamate + H+ + D-erythro-imidazol-glycerol-phosphate + AICAR | cytosol | 2.4.2.-, 4.1.3.-, 4.3.2.10 | - | -
5-Formiminotetrahydrofolate:L-glutamate N-formiminotransferase | L-Glutamate + 5-Formiminotetrahydrofolate <=> Tetrahydrofolate + N-Formimino-L-glutamate | cytosol | 2.1.2.5 | - | -
5-Amino-2-oxopentanoate:2-oxoglutarate aminotransferase | 2-Oxoglutarate + L-histidinol-phosphate <=> L-Glutamate + imidazole acetol-phosphate | cytosol | 2.6.1.9 | - | -
D-erythro-1-(Imidazol-4-yl)glycerol 3-phosphate hydro-lyase | D-erythro-imidazol-glycerol-phosphate => H2O + imidazole acetol-phosphate | cytosol | 4.2.1.19 | - | -
Nalpha-(beta-alanyl)-L-histidine hydrolase | H2O + Carnosine <=> beta-Alanine + L-Histidine | cytosol | 3.4.13.3, 3.4.13.20 | - | -
L-Histidine carboxy-lyase | H+ + L-Histidine => CO2 + Histamine | cytosol | 4.1.1.22, 4.1.1.28 | - | -
L-Histidine ammonia-lyase | L-Histidine <=> NH3 + Urocanate | cytosol | 4.3.1.3 | - | -
4-imidazolone-5-propanoate amidohydrolase | H2O + 4-Imidazolone-5-propanoate => N-Formimino-L-glutamate | cytosol | 3.5.2.7 | - | -
4,5-Dihydro-4-oxo-5-imidazolepropanoate hydro-lyase | 4-Imidazolone-5-propanoate => H2O + Urocanate | cytosol | 4.2.1.49 | - | -
L-Histidinol-phosphate phosphohydrolase | H2O + L-histidinol-phosphate => Phosphate + H+ + L-Histidinol | cytosol | 3.1.3.15 | - | -
Imidazole acetaldehyde:NAD+ oxidoreductase | H2O + NAD + Imidazole acetaldehyde => NADH + 2 H+ + 4-Imidazoleacetate | cytosol | 1.2.1.3 | - | -